One subsystem of 1914243.6 (emmamglass/ProbioticsAndWomensHealth), a genome-scale metabolic model of Citrobacter europaeus: 12 reactions and 24 genes.
The model file names no subsystems; reactions are grouped by the subsystem or pathway that their identifiers have in BiGG, VMH, KEGG or MetaCyc, so a group may be only a fragment of its pathway.
Identifiers like rhz:RHPLAN_47570 are KEGG genes, often of other species, which seem to stand in for this genome's matching genes.

1. 2-Aminoadipic Aminotransferase, EC 2.6.1.39
   L-2-Aminoadipate + 2-Oxoglutarate <=> 2-Oxoadipate + L-Glutamate  (cytosol)
   Genes: rhz:RHPLAN_47570 or ctm:Cabther_A1999 or amt:Amet_0031 or dor:Desor_4581 or dgi:Desgi_0526 or cfm:BJL90_18620 or sti:Sthe_2225 or mas:Mahau_2250

2. N-Succinyl-L-2,6-Diaminoheptanedioate:2-Oxoglutarate Amino-Transferase, EC 2.6.1.17
   2-Oxoglutarate + N-Succinyl-L-2,6-diaminopimelate <=> L-Glutamate + N-Succinyl-L-2-amino-6-oxopimelate  (cytosol)
   Genes: cpot:FOB25_13180

3. Succinyl-Coa:2,3,4,5-Tetrahydropyridine-2,6-Dicarboxylate N-Succinyltransferase, EC 2.3.1.117
   H2O + Succinyl-CoA + tetrahydrodipicolinate <=> N-Succinyl-L-2-amino-6-oxopimelate + CoA  (cytosol)
   Genes: slau:SLA_1436 or cbra:A6J81_12530

4. N-Succinyl-LL-2,6-diaminoheptanedioate amidohydrolase, EC 3.5.1.18
   N-Succinyl-L-2,6-diaminopimelate + H2O <=> LL-2,6-Diaminopimelate + Succinate  (cytosol)
   Genes: cyo:CD187_06965

5. DAPE, EC 5.1.1.7
   LL-2,6-Diaminopimelate <=> meso-2,6-Diaminopimelate  (cytosol)
   Genes: cbra:A6J81_16745

6. Udp-N-Acetylmuramoyl-L-Alanyl-D-Glutamate:(L)-Meso-2,6-Diaminoheptanedioate Gamma-Ligase (Adp-Forming), EC 6.3.2.13
   meso-2,6-Diaminopimelate + UDP-N-acetylmuramoyl-L-alanyl-D-glutamate + ATP => UDP-N-acetylmuramoyl-L-alanyl-D-gamma-glutamyl-meso-2-6-diaminopimelate + ADP + Phosphate + H+  (cytosol)
   Genes: cbra:A6J81_12955

7. UDP-N-acetylmuramoyl-L-alanyl-D-glutamyl-meso-2,6-diaminopimeloyl-D-alanyl-D-alanine synthetase, EC 6.3.2.10, 6.3.2.15
   Ala-Ala + UDP-N-acetylmuramoyl-L-alanyl-D-gamma-glutamyl-meso-2-6-diaminopimelate + ATP <=> UDP-N-acetylmuramoyl-L-alanyl-D-glutamyl-6-carboxy-L-lysyl-D-alanyl- D-alanine + ADP + Phosphate + H+  (cytosol)
   Genes: cbra:A6J81_12950 or halk:CUU95_12670 or kim:G3T16_04170 or hmo:HM1_1592

8. DAP-decarboxylase, EC 4.1.1.20
   H+ + meso-2,6-Diaminopimelate => CO2 + L-Lysine  (cytosol)
   Genes: cbra:A6J81_21850 or barn:D1092_01045

9. Ll-Dap Aminotransferase, EC 2.6.1.83
   2-Oxoglutarate + LL-2,6-Diaminopimelate => H2O + L-Glutamate + H+ + tetrahydrodipicolinate  (cytosol)
   Genes: mhaz:BHR79_06720

10. (S)-2,3,4,5-tetrahydropyridine-2,6-dicarboxylate:NAD(P)+ oxidoreductase, EC 1.3.1.26
   tetrahydrodipicolinate + NAD <=> Dihydrodipicolinate + NADH + H+  (cytosol)
   Genes: cbra:A6J81_13245

11. (S)-2,3,4,5-tetrahydropyridine-2,6-dicarboxylate:NAD(P)+ oxidoreductase, EC 1.3.1.26
   NADP + tetrahydrodipicolinate <=> NADPH + H+ + Dihydrodipicolinate  (cytosol)
   Genes: cbra:A6J81_13245

12. Acetyl-CoA:L-2,3,4,5-tetrahydrodipicolinate N2-acetyltransferase, EC 2.3.1.89
   H2O + Acetyl-CoA + tetrahydrodipicolinate <=> L-2-Acetamido-6-oxopimelate + CoA  (cytosol)
   Genes: fre:Franean1_5884 or fri:FraEuI1c_6084

Subsystem: Lysine biosynthesis